# Porphyrin metabolism - Limnospira platensis
KEGG pathway arp00860
Organism: Limnospira platensis (Prokaryotes > Bacteria > Cyanobacteriota > Limnospira)
Derived from the reference map by orthology, which does not show that the pathway is active here.
Class: Metabolism > Metabolism of cofactors and vitamins

Porphyrins are a group of chemical compounds with the backbone ring structure consisting of four linked pyrrole units. Metal complexes of porphyrins, as well as those of corrinoids with the one-carbon shorter ring structure, play important biological roles. They include iron-containing heme, magnesium-containing chlorophyll, nickel-containing coenzyme F430 and cobalt-containing cobamide (such as vitamin B12 coenzyme) as shown in this map.

Cobalamin biosynthesis, anaerobic, uroporphyrinogen III => sirohydrochlorin => cobyrinate a,c-diamide (module M00924, partly present):
Step 1: Uroporphyrinogen III => Precorrin 2. 2 S-Adenosyl-L-methionine + Uroporphyrinogen III <=> 2 S-Adenosyl-L-homocysteine + Precorrin 2 (R03194, EC 2.1.1.107). Catalysed by uroporphyrin-III C-methyltransferase: cobA (NIES39_H00180); uroporphyrinogen III methyltransferase / synthase: cobA_hemD (NIES39_J05830).
Step 2: Precorrin 2 => Sirohydrochlorin. Reaction R03947. No gene is listed for this step.
Step 3: Sirohydrochlorin => Cobalt-sirohydrochlorin. Sirohydrochlorin + Cobalt ion <=> Cobalt-sirohydrochlorin + 2 H+ (R05807, EC 4.99.1.3). Catalysed by sirohydrochlorin cobaltochelatase: NIES39_K04150.
Step 4: Cobalt-sirohydrochlorin => Cobalt-factor III. Cobalt-sirohydrochlorin + S-Adenosyl-L-methionine <=> Cobalt-factor III + S-Adenosyl-L-homocysteine (R05808, EC 2.1.1.151). Catalysed by precorrin-2/cobalt-factor-2 C20-methyltransferase: cobI (NIES39_G00850).
Step 5: Cobalt-factor III => Cobalt-precorrin 4. S-Adenosyl-L-methionine + Cobalt-factor III + Reduced acceptor <=> S-Adenosyl-L-homocysteine + Cobalt-precorrin 4 + Acceptor (R11580, EC 2.1.1.272). Catalysed by cobalt-precorrin 5A hydrolase / cobalt-factor III methyltransferase / precorrin-3B C17-methyltransferase: cobJ (NIES39_G00840).
Step 6: Cobalt-precorrin 4 => Cobalt-precorrin 5A. Cobalt-precorrin 4 + S-Adenosyl-L-methionine <=> Cobalt-precorrin 5A + S-Adenosyl-L-homocysteine (R05810, EC 2.1.1.271). Catalysed by precorrin-4/cobalt-precorrin-4 C11-methyltransferase: cobM (NIES39_C02880).
Step 7: Cobalt-precorrin 5A => Cobalt-precorrin 5B. Cobalt-precorrin 5A + H2O <=> Cobalt-precorrin 5B + Acetaldehyde (R07772, EC 3.7.1.12). Catalysed by cobalt-precorrin 5A hydrolase: NIES39_F00540; cobalt-precorrin 5A hydrolase / cobalt-factor III methyltransferase / precorrin-3B C17-methyltransferase: cobJ.
Step 8: Cobalt-precorrin 5B => Cobalt-precorrin 6. Cobalt-precorrin 5B + S-Adenosyl-L-methionine <=> Cobalt-precorrin 6 + S-Adenosyl-L-homocysteine (R07773, EC 2.1.1.195). Catalysed by cobalt-precorrin-5B (C1)-methyltransferase: cbiD (NIES39_L06150).
Step 9: Cobalt-precorrin 6 => Cobalt-dihydro-precorrin 6. Cobalt-precorrin 6 + NADH + H+ <=> Cobalt-dihydro-precorrin 6 + NAD+ (R05812, EC 1.3.1.106). Catalysed by precorrin-6A/cobalt-precorrin-6A reductase: cobK (NIES39_G00890).
Step 10: Cobalt-dihydro-precorrin 6 => Cobalt-precorrin 7. Cobalt-dihydro-precorrin 6 + S-Adenosyl-L-methionine <=> Cobalt-precorrin 7 + S-Adenosyl-L-homocysteine + CO2 (R07774, EC 2.1.1.196). Catalysed by precorrin-6B C5,15-methyltransferase / cobalt-precorrin-6B C5,C15-methyltransferase: cobL (NIES39_D00150), cobL (NIES39_G00880); cobalt-precorrin-6B (C15)-methyltransferase: NIES39_A04300.
Step 11: Cobalt-precorrin 7 => Cobalt-precorrin 8. Cobalt-precorrin 7 + S-Adenosyl-L-methionine <=> Cobalt-precorrin 8 + S-Adenosyl-L-homocysteine (R07775, EC 2.1.1.289). Catalysed by precorrin-6B C5,15-methyltransferase / cobalt-precorrin-6B C5,C15-methyltransferase: cobL.
Step 12: Cobalt-precorrin 8 <=> Cobyrinate (R05814, EC 5.4.99.60). Catalysed by precorrin-8X/cobalt-precorrin-8 methylmutase: cobH (NIES39_E02190), cobH (NIES39_G00860).
Step 13: Cobyrinate => Cob(II)yrinate a,c diamide. Cobyrinate + 2 L-Glutamine + 2 ATP + 2 H2O <=> Cob(II)yrinate a,c diamide + 2 L-Glutamate + 2 ADP + 2 Orthophosphate (R05815, EC 6.3.5.11). Catalysed by cobyrinic acid a,c-diamide synthase: cobB (NIES39_A00780).

Heme biosynthesis, plants and bacteria, glutamate => heme (module M00121, partly present):
Step 1: L-Glutamate => L-Glutamyl-tRNA(Glu). tRNA(Glu) + L-Glutamate + ATP <=> L-Glutamyl-tRNA(Glu) + Diphosphate + AMP (R05578, EC 6.1.1.17). Catalysed by glutamyl-tRNA synthetase: NIES39_F00010.
Step 2: L-Glutamyl-tRNA(Glu) => (S)-4-Amino-5-oxopentanoate. L-Glutamyl-tRNA(Glu) + NADPH + H+ <=> (S)-4-Amino-5-oxopentanoate + tRNA(Glu) + NADP+ (R04109, EC 1.2.1.70). Catalysed by glutamyl-tRNA reductase: hemA (NIES39_E02030).
Step 3: (S)-4-Amino-5-oxopentanoate => 5-Aminolevulinate. 5-Aminolevulinate <=> (S)-4-Amino-5-oxopentanoate (R02272, EC 5.4.3.8). Catalysed by glutamate-1-semialdehyde 2,1-aminomutase: hemL (NIES39_G00900).
Step 4: 5-Aminolevulinate => Porphobilinogen. 2 5-Aminolevulinate <=> Porphobilinogen + 2 H2O (R00036, EC 4.2.1.24). Catalysed by porphobilinogen synthase: hemB (NIES39_D04040).
Step 5: Porphobilinogen => Hydroxymethylbilane. Reaction R00084. No gene is listed for this step.
Step 6: Hydroxymethylbilane => Uroporphyrinogen III. Hydroxymethylbilane <=> Uroporphyrinogen III + H2O (R03165, EC 4.2.1.75). Catalysed by uroporphyrinogen III methyltransferase / synthase: cobA_hemD.
Step 7: Uroporphyrinogen III => Coproporphyrinogen III. Uroporphyrinogen III <=> Coproporphyrinogen III + 4 CO2 (R03197, EC 4.1.1.37). Catalysed by uroporphyrinogen decarboxylase: hemE (NIES39_A07410).
Step 8: Coproporphyrinogen III => Protoporphyrinogen IX. Coproporphyrinogen III + Oxygen <=> Protoporphyrinogen IX + 2 CO2 + 2 H2O (R03220, EC 1.3.3.3). Catalysed by coproporphyrinogen III oxidase: hemF (NIES39_D01090).
Step 9: Protoporphyrinogen IX => Protoporphyrin. Protoporphyrinogen IX + 3 Oxygen <=> Protoporphyrin + 3 Hydrogen peroxide (R03222, EC 1.3.3.4). Catalysed by protoporphyrinogen/coproporphyrinogen III oxidase: hemG (NIES39_R00680).
Step 10: Protoporphyrin => Heme. Protoporphyrin + Fe2+ <=> Heme + 2 H+ (R00310, EC 4.98.1.1). Catalysed by protoporphyrin/coproporphyrin ferrochelatase: NIES39_M01510, hemH (NIES39_K00630).

Cobalamin biosynthesis, aerobic, uroporphyrinogen III => precorrin 2 => cobyrinate a,c-diamide (module M00925, partly present):
Step 1: Uroporphyrinogen III => Precorrin 2. Reaction R03194 (cobA, cobA_hemD), as in step 1 of module M00924.
Step 2: Precorrin 2 => Precorrin 3A. S-Adenosyl-L-methionine + Precorrin 2 <=> S-Adenosyl-L-homocysteine + Precorrin 3A + H+ (R03948, EC 2.1.1.130). Catalysed by precorrin-2/cobalt-factor-2 C20-methyltransferase: cobI.
Step 3: Precorrin 3A => Precorrin 3B. Reaction R05217. No gene is listed for this step.
Step 4: Precorrin 3B => Precorrin 4. S-Adenosyl-L-methionine + Precorrin 3B <=> S-Adenosyl-L-homocysteine + Precorrin 4 (R05180, EC 2.1.1.131). Catalysed by cobalt-precorrin 5A hydrolase / cobalt-factor III methyltransferase / precorrin-3B C17-methyltransferase: cobJ.
Step 5: Precorrin 4 => Precorrin 5. S-Adenosyl-L-methionine + Precorrin 4 <=> S-Adenosyl-L-homocysteine + Precorrin 5 (R05181, EC 2.1.1.133). Catalysed by precorrin-4/cobalt-precorrin-4 C11-methyltransferase: cobM.
Step 6: Precorrin 5 => Precorrin 6X. Reaction R05219. No gene is listed for this step.
Step 7: Precorrin 6X => Precorrin 6Y. Precorrin 6Y + NADP+ <=> Precorrin 6X + NADPH + H+ (R05150, EC 1.3.1.54). Catalysed by precorrin-6A/cobalt-precorrin-6A reductase: cobK.
Step 8: Precorrin 6Y => Precorrin 8X. 2 S-Adenosyl-L-methionine + Precorrin 6Y <=> 2 S-Adenosyl-L-homocysteine + Precorrin 8X + CO2 (R05149, EC 2.1.1.132). Catalysed by precorrin-6B C5,15-methyltransferase / cobalt-precorrin-6B C5,C15-methyltransferase: cobL.
Step 9: Precorrin 8X <=> Hydrogenobyrinate (R05177, EC 5.4.99.61). Catalysed by precorrin-8X/cobalt-precorrin-8 methylmutase: cobH.
Step 10: Hydrogenobyrinate => Hydrogenobyrinate a,c diamide. Hydrogenobyrinate + 2 L-Glutamine + 2 ATP + 2 H2O <=> Hydrogenobyrinate a,c diamide + 2 Orthophosphate + 2 L-Glutamate + 2 ADP (R05224, EC 6.3.5.9). Catalysed by cobyrinic acid a,c-diamide synthase: cobB.
Step 11: Hydrogenobyrinate a,c diamide => Cob(II)yrinate a,c diamide. Hydrogenobyrinate a,c diamide + Cobalt ion + ATP + H2O <=> Cob(II)yrinate a,c diamide + Orthophosphate + ADP + H+ (R05227, EC 6.6.1.2). Catalysed by cobaltochelatase CobN: cobN (NIES39_A02240).

Cobalamin biosynthesis, cobyrinate a,c-diamide => cobalamin (module M00122, partly present):
Step 1: Cob(II)yrinate a,c diamide => Adenosyl cobyrinate a,c diamide. 2 ATP + 2 Cob(II)yrinate a,c diamide + [Reduced NADPH---hemoprotein reductase] <=> 2 Triphosphate + 2 Adenosyl cobyrinate a,c diamide + [Oxidized NADPH---hemoprotein reductase] (R12184, EC 2.5.1.17). Catalysed by cob(I)alamin adenosyltransferase: cobO (NIES39_D04270).
Step 2: Adenosyl cobyrinate a,c diamide => Adenosyl cobyrinate hexaamide. Adenosyl cobyrinate a,c diamide + 4 L-Glutamine + 4 ATP + 4 H2O <=> Adenosyl cobyrinate hexaamide + 4 L-Glutamate + 4 Orthophosphate + 4 ADP (R05225, EC 6.3.5.10). Catalysed by adenosylcobyric acid synthase: cobQ (NIES39_E01490).
Step 3: Adenosyl cobyrinate hexaamide => Adenosyl cobinamide. ATP + Adenosyl cobyrinate hexaamide + (R)-1-Aminopropan-2-ol <=> ADP + Orthophosphate + Adenosyl cobinamide (R07302, EC 6.3.1.10). Catalysed by adenosylcobinamide-phosphate synthase: cobD (NIES39_K05030).
Step 4: Adenosyl cobinamide => Adenosyl cobinamide phosphate. Adenosyl cobinamide + ATP <=> Adenosyl cobinamide phosphate + ADP (R05221, EC 2.7.1.156). Catalysed by adenosylcobinamide kinase / adenosylcobinamide-phosphate guanylyltransferase: cobP (NIES39_O04610). Alternatively: Adenosyl cobinamide + GTP <=> Adenosyl cobinamide phosphate + GDP (R06558, EC 2.7.1.156). Catalysed by adenosylcobinamide kinase / adenosylcobinamide-phosphate guanylyltransferase: cobP.
Alternative to steps 3-4: Adenosyl cobyrinate hexaamide => Adenosyl cobinamide phosphate. Adenosyl cobyrinate hexaamide + D-1-Aminopropan-2-ol O-phosphate + ATP <=> Adenosyl cobinamide phosphate + ADP + Orthophosphate (R06529, EC 6.3.1.10). Catalysed by adenosylcobinamide-phosphate synthase: cobD.
Step 5: Adenosyl cobinamide phosphate => Adenosine-GDP-cobinamide. Adenosyl cobinamide phosphate + GTP <=> Adenosine-GDP-cobinamide + Diphosphate (R05222, EC 2.7.7.62). Catalysed by adenosylcobinamide kinase / adenosylcobinamide-phosphate guanylyltransferase: cobP.
Step 6: New starting compound: Dimethylbenzimidazole => N1-(5-Phospho-alpha-D-ribosyl)-5,6-dimethylbenzimidazole. Reaction R04148. No gene is listed for this step.
Step 7: N1-(5-Phospho-alpha-D-ribosyl)-5,6-dimethylbenzimidazole => alpha-Ribazole. Reaction R04594. No gene is listed for this step.
Step 8: Adenosine-GDP-cobinamide + alpha-Ribazole => Cobamide coenzyme. Cobamide coenzyme + GMP <=> Adenosine-GDP-cobinamide + alpha-Ribazole (R05223, EC 2.7.8.26). Catalysed by adenosylcobinamide-GDP ribazoletransferase: cobS (NIES39_Q02910).

Heme biosynthesis, bacteria, glutamyl-tRNA => coproporphyrin III => heme (module M00926, partly present):
Step 1: L-Glutamyl-tRNA(Glu) => (S)-4-Amino-5-oxopentanoate. Reaction R04109 (hemA), as in step 2 of module M00121.
Step 2: (S)-4-Amino-5-oxopentanoate => 5-Aminolevulinate. Reaction R02272 (hemL), as in step 3 of module M00121.
Step 3: 5-Aminolevulinate => Porphobilinogen. Reaction R00036 (hemB), as in step 4 of module M00121.
Step 4: Porphobilinogen => Hydroxymethylbilane. Reaction R00084. No gene is listed for this step.
Step 5: Hydroxymethylbilane => Uroporphyrinogen III. Reaction R03165 (cobA_hemD), as in step 6 of module M00121.
Step 6: Uroporphyrinogen III => Coproporphyrinogen III. Reaction R03197 (hemE), as in step 7 of module M00121.
Step 7: Coproporphyrinogen III => Coproporphyrin III. Coproporphyrinogen III + 3 Oxygen <=> Coproporphyrin III + 3 Hydrogen peroxide (R04178, EC 1.3.3.15). Catalysed by protoporphyrinogen/coproporphyrinogen III oxidase: hemG.
Step 8: Coproporphyrin III => Fe-coproporphyrin III. Fe-coproporphyrin III + 2 H+ <=> Coproporphyrin III + Fe2+ (R11329, EC 4.99.1.9). Catalysed by protoporphyrin/coproporphyrin ferrochelatase: NIES39_M01510, hemH.
Step 9: Fe-coproporphyrin III => Heme. Reaction R11522. No gene is listed for this step.

Further reactions:
Cob(I)yrinate a,c diamide => Adenosyl cobyrinate a,c diamide. Cob(I)yrinate a,c diamide + ATP <=> Adenosyl cobyrinate a,c diamide + Triphosphate (R05220, EC 2.5.1.17). Catalysed by cob(I)alamin adenosyltransferase: cobO.
Uroporphyrinogen I => Coproporphyrinogen I. Uroporphyrinogen I <=> Coproporphyrinogen I + 4 CO2 (R04972, EC 4.1.1.37). Catalysed by uroporphyrinogen decarboxylase: hemE.
Protoporphyrin => Magnesium protoporphyrin. ATP + Protoporphyrin + Magnesium cation + H2O <=> ADP + Orthophosphate + Magnesium protoporphyrin + 2 H+ (R03877, EC 6.6.1.1). Catalysed by magnesium chelatase subunit H: chlH (NIES39_D02700); magnesium chelatase subunit D: chlD (NIES39_J04110); magnesium chelatase subunit I: chlI (NIES39_A01170).
Magnesium protoporphyrin => Magnesium protoporphyrin monomethyl ester. S-Adenosyl-L-methionine + Magnesium protoporphyrin <=> S-Adenosyl-L-homocysteine + Magnesium protoporphyrin monomethyl ester (R04237, EC 2.1.1.11). Catalysed by magnesium-protoporphyrin O-methyltransferase: chlM (NIES39_O06460).
Magnesium protoporphyrin monomethyl ester => 13(1)-Hydroxy-magnesium-protoporphyrin IX 13-monomethyl ester. Magnesium protoporphyrin monomethyl ester + NADPH + H+ + Oxygen <=> 13(1)-Hydroxy-magnesium-protoporphyrin IX 13-monomethyl ester + NADP+ + H2O (R06265, EC 1.14.13.81). Catalysed by magnesium-protoporphyrin IX monomethyl ester (oxidative) cyclase: acsF (NIES39_B00770).
13(1)-Hydroxy-magnesium-protoporphyrin IX 13-monomethyl ester => 13(1)-Oxo-magnesium-protoporphyrin IX 13-monomethyl ester. 13(1)-Hydroxy-magnesium-protoporphyrin IX 13-monomethyl ester + NADPH + H+ + Oxygen <=> 13(1)-Oxo-magnesium-protoporphyrin IX 13-monomethyl ester + NADP+ + 2 H2O (R06266, EC 1.14.13.81). Catalysed by magnesium-protoporphyrin IX monomethyl ester (oxidative) cyclase: acsF.
13(1)-Oxo-magnesium-protoporphyrin IX 13-monomethyl ester => Divinylprotochlorophyllide. 13(1)-Oxo-magnesium-protoporphyrin IX 13-monomethyl ester + NADPH + H+ + Oxygen <=> Divinylprotochlorophyllide + NADP+ + 2 H2O (R06267, EC 1.14.13.81). Catalysed by magnesium-protoporphyrin IX monomethyl ester (oxidative) cyclase: acsF.
Protochlorophyllide => Chlorophyllide. Chlorophyllide + NADP+ <=> Protochlorophyllide + NADPH + H+ (R03845, EC 1.3.1.33). Catalysed by protochlorophyllide reductase: NIES39_C00740.
Chlorophyllide => Chlorophyll a. Chlorophyllide + Phytyl diphosphate <=> Chlorophyll a + Diphosphate (R06284, EC 2.5.1.62). Catalysed by chlorophyll/bacteriochlorophyll a synthase: chlG (NIES39_C02140).
Bacteriochlorophyllide b => Geranylgeranyl bacteriochlorophyllide b. Bacteriochlorophyllide b + Geranylgeranyl diphosphate <=> Geranylgeranyl bacteriochlorophyllide b + Diphosphate (R11517, EC 2.5.1.133). Catalysed by chlorophyll/bacteriochlorophyll a synthase: chlG.
Geranylgeranyl bacteriochlorophyllide b => Bacteriochlorophyll b. Geranylgeranyl bacteriochlorophyllide b + 3 NADPH + 3 H+ <=> Bacteriochlorophyll b + 3 NADP+ (R11518, EC 1.3.1.111). Catalysed by geranylgeranyl diphosphate/geranylgeranyl-bacteriochlorophyllide a reductase: chlP (NIES39_E00570).
Bacteriochlorophyllide a => Geranylgeranyl bacteriochlorophyllide a. Geranylgeranyl diphosphate + Bacteriochlorophyllide a <=> Geranylgeranyl bacteriochlorophyllide a + Diphosphate (R11514, EC 2.5.1.133). Catalysed by chlorophyll/bacteriochlorophyll a synthase: chlG.
Geranylgeranyl bacteriochlorophyllide a => Bacteriochlorophyll a. Bacteriochlorophyll a + 3 NADP+ <=> Geranylgeranyl bacteriochlorophyllide a + 3 NADPH + 3 H+ (R11226, EC 1.3.1.111). Catalysed by geranylgeranyl diphosphate/geranylgeranyl-bacteriochlorophyllide a reductase: chlP.
Chlorophyllide b => Chlorophyll b. Chlorophyllide b + Phytyl diphosphate <=> Chlorophyll b + Diphosphate (R09067, EC 2.5.1.62). Catalysed by chlorophyll/bacteriochlorophyll a synthase: chlG.
Protochlorophyllide => Chlorophyllide. Chlorophyllide + Oxidized ferredoxin + 2 ADP + 2 Orthophosphate <=> Protochlorophyllide + Reduced ferredoxin + 2 ATP + 2 H2O (R06282, EC 1.3.7.7). Catalysed by light-independent protochlorophyllide reductase subunit L: chlL (NIES39_L05610); light-independent protochlorophyllide reductase subunit N: chlN (NIES39_L05630); light-independent protochlorophyllide reductase subunit B: chlB (NIES39_L01300).
Divinylprotochlorophyllide => Divinyl chlorophyllide a. Divinyl chlorophyllide a + NADP+ <=> Divinylprotochlorophyllide + NADPH + H+ (R06286, EC 1.3.1.33). Catalysed by protochlorophyllide reductase: NIES39_C00740.
Divinylprotochlorophyllide => Protochlorophyllide. Protochlorophyllide + 2 Oxidized ferredoxin <=> Divinylprotochlorophyllide + 2 Reduced ferredoxin + 2 H+ (R11519, EC 1.3.7.13). Catalysed by 3,8-divinyl protochlorophyllide a 8-vinyl-reductase (ferredoxin): NIES39_B00910.
Fe2+ => Fe3+. Oxygen + 4 Fe2+ + 4 H+ <=> 4 Fe3+ + 2 H2O (R00078, EC 1.16.3.1). Catalysed by bacterioferritin: NIES39_D05210.
Biliverdin => Bilirubin. Bilirubin + NAD+ <=> Biliverdin + NADH + H+ (R02391, EC 1.3.1.24). Catalysed by biliverdin reductase: bvdR (NIES39_B00110).
Biliverdin => Bilirubin. Bilirubin + NADP+ <=> Biliverdin + NADPH + H+ (R02393, EC 1.3.1.24). Catalysed by biliverdin reductase: bvdR.
Biliverdin => (3Z)-Phycocyanobilin. Biliverdin + 4 Reduced ferredoxin <=> (3Z)-Phycocyanobilin + 4 Oxidized ferredoxin (R05817, EC 1.3.7.5). Catalysed by phycocyanobilin:ferredoxin oxidoreductase: pcyA (NIES39_C04490).
Heme => Heme O. Heme + H2O + trans,trans-Farnesyl diphosphate <=> Heme O + Diphosphate (R07411, EC 2.5.1.141). Catalysed by heme o synthase: ctaB (NIES39_O03120).
Heme O => Heme A. Heme O + H2O + 2 Acceptor <=> Heme A + 2 Reduced acceptor (R07412, EC 1.17.99.9). Catalysed by heme a synthase: ctaA (NIES39_O03110).
Heme => Biliverdin + Fe2+. Heme + 6 Reduced ferredoxin + 3 Oxygen + 6 H+ <=> Biliverdin + Fe2+ + CO + 6 Oxidized ferredoxin + 3 H2O (R11579, EC 1.14.15.20). Catalysed by heme oxygenase (biliverdin-producing, ferredoxin): ho (NIES39_Q00930).
Cob(I)alamin => Cobamide coenzyme. ATP + Cob(I)alamin <=> Triphosphate + Cobamide coenzyme (R01492, EC 2.5.1.17). Catalysed by cob(I)alamin adenosyltransferase: cobO.
Cobinamide => Adenosyl cobinamide. ATP + Cobinamide <=> Triphosphate + Adenosyl cobinamide (R07268, EC 2.5.1.17). Catalysed by cob(I)alamin adenosyltransferase: cobO.

Compounds on the reference map, across all species:
L-Glutamate; Heme; Glycine; L-Threonine; Cobamide coenzyme; 5-Aminolevulinate; Bilirubin; Biliverdin; Cytochrome c; Cob(II)alamin; Siroheme; Cob(I)alamin; Porphobilinogen; Aquacob(III)alamin; Hydroxymethylbilane; Uroporphyrinogen III; Protoporphyrinogen IX; Hemoglobin; Chlorophyllide; Protoporphyrin; Precorrin 2; Uroporphyrin III; 4,5-Dioxopentanoate; Cyanocobalamin; Protochlorophyllide; L-Glutamyl-tRNA(Glu); Transferrin[Fe(II)]2; Dimethylbenzimidazole; Transferrin[Fe(III)]2; (R)-1-Aminopropan-2-ol; Coproporphyrinogen III; Aminoimidazole ribotide; Magnesium protoporphyrin; (S)-4-Amino-5-oxopentanoate; D-1-Aminopropan-2-ol O-phosphate; Magnesium protoporphyrin monomethyl ester; N1-(5-Phospho-alpha-D-ribosyl)-5,6-dimethylbenzimidazole; Chlorophyll a; Chlorophyll b; Uroporphyrinogen I; Uroporphyrin I; Coproporphyrinogen I; Coproporphyrin I; Coproporphyrin III; Precorrin 3A; Cobyrinate; Cobinamide; alpha-Ribazole; Coenzyme F430; Sirohydrochlorin; Apoferritin; Apotransferrin; Oxyhemoglobin; Myoglobin; Cytochrome a; Catalase; Peroxidase; (3Z)-Phycocyanobilin; Bilirubin beta-diglucuronide; L-Urobilinogen; I-Urobilinogen; D-Urobilinogen; L-Urobilin; Urobilin; D-Urobilin; Pheophytin a; Bacteriopheophytin; (3Z)-Phycoerythrobilin; (3Z)-Phytochromobilin; Precorrin 6Y; Precorrin 6X; Hydrogenobyrinate; Precorrin 3B; Precorrin 4; Precorrin 8X; Precorrin 5; Hydrogenobyrinate a,c diamide; Cob(II)yrinate a,c diamide; Cob(I)yrinate a,c diamide; Adenosyl cobyrinate a,c diamide; Adenosyl cobyrinate hexaamide; Adenosyl cobinamide; Adenosyl cobinamide phosphate; Adenosine-GDP-cobinamide; Bacteriochlorophyll a; Bacteriochlorophyll b; Cobalt-sirohydrochlorin; Cobalt-precorrin 4; Cobalt-precorrin 6; Cobalt-dihydro-precorrin 6; Cobalt-precorrin 8; 15,16-Dihydrobiliverdin; 13(1)-Hydroxy-magnesium-protoporphyrin IX 13-monomethyl ester; 13(1)-Oxo-magnesium-protoporphyrin IX 13-monomethyl ester; Divinylprotochlorophyllide; Divinyl chlorophyllide a; Divinylchlorophyll a; Zn-Bacteriochlorophyll a; L-Threonine O-3-phosphate; Fe2+; Fe3+; Heme A; Heme O; Cobalt-precorrin 5A; Cobalt-precorrin 5B; Cobalt-precorrin 7; 7(1)-Hydroxychlorophyllide a; Chlorophyllide b; Cobalt-factor III; Pheophorbide a; Red chlorophyll catabolite; Pyropheophorbide a; Primary fluorescent chlorophyll catabolite; 7(1)-Hydroxychlorophyll a; 3-Vinylbacteriochlorophyllide a; 3-Hydroxyethylbacteriochlorophyllide a; 3-Hydroxyethylchlorophyllide a; Bacteriochlorophyllide a; Bacteriochlorophyllide b; 8-Ethyl-12-methyl-3-vinylbacteriochlorophyllide d; Bacteriochlorophyllide d; Bacteriochlorophyllide c; Bacteriochlorophyll d; Bacteriochlorophyll c; Ferritin; 5-Oxo-delta-bilirubin; Geranylgeranyl bacteriochlorophyllide a; Fe-coproporphyrin III; 8,12-Diethyl-3-vinylbacteriochlorophyllide d; 12-Ethyl-8-propyl-3-vinylbacteriochlorophyllide d; 12-Ethyl-8-isobutyl-3-vinylbacteriochlorophyllide d; 8-Ethyl-12-methylbacteriochlorophyllide d; 8,12-Diethylbacteriochlorophyllide d; 12-Ethyl-8-propylbacteriochlorophyllide d; 12-Ethyl-8-isobutylbacteriochlorophyllide d; Geranylgeranyl bacteriochlorophyllide b; Nickel-sirohydrochlorin; Nickel-sirohydrochlorin a,c-diamide; 15,17(3)-Seco-F430-17(3)-acid; Bacteriochlorophyllide e; Biliverdin-IX-delta; Biliverdin-IX-beta; 5-Hydroxybenzimidazole; 12,18-Didecarboxysiroheme; Dihydro-heme d1; Heme d1; 5-Methoxybenzimidazole; 5-Methoxy-6-methylbenzimidazole

Related pathways:
Purine metabolism; Alanine, aspartate and glutamate metabolism; Glycine, serine and threonine metabolism; Riboflavin metabolism
